One subsystem of EMBL GEMs Arsenicicoccus bolidensis DSM 15745, a genome-scale metabolic model of Arsenicicoccus bolidensis DSM 15745: 88 reactions and 63 genes.
The model file names no subsystems; reactions are grouped by the subsystem or pathway that their identifiers have in BiGG, VMH, KEGG or MetaCyc, so a group may be only a fragment of its pathway.

1. 2  hydroxymethyl phenol transport inout via proton symport
   H+ [extracellular space] + 2 Hydroxymethyl phenol [extracellular space] <=> H+ [cytosol] + 2 Hydroxymethyl phenol [cytosol]

2. 2 Phosphoglycolate transport inout via proton symport
   H+ [extracellular space] + 2-Phosphoglycolate [extracellular space] <=> 2-Phosphoglycolate [cytosol] + H+ [cytosol]

3. 3  AMP transport inout via proton symport
   3'-AMP [extracellular space] + H+ [extracellular space] <=> H+ [cytosol] + 3'-AMP [cytosol]

4. 3  CMP transport in via proton symport
   3'-cmp [extracellular space] + H+ [extracellular space] <=> H+ [cytosol] + 3'-cmp [cytosol]

5. Guanosine 3  phsophate transport inout via proton symport
   3'-GMP [extracellular space] + H+ [extracellular space] <=> H+ [cytosol] + 3'-GMP [cytosol]

6. 3  UMP transport in via proton symport
   3'-UMP [extracellular space] + H+ [extracellular space] <=> H+ [cytosol] + 3'-UMP [cytosol]

7. L arabinitol transport via passive diffusion
   L Arabinitol [extracellular space] <=> L Arabinitol [cytosol]

8. N-Acetyl-D-glucosamine transport via PEP:Pyr PTS
   Phosphoenolpyruvate [cytosol] + N-Acetyl-D-glucosamine [extracellular space] => N-Acetyl-D-glucosamine 6-phosphate [cytosol] + Pyruvate [cytosol]
   Genes: (WP_019284733.1 and WP_019285093.1 and WP_029210007.1) or (WP_019284733.1 and WP_019285093.1 and WP_029210007.1 and WP_029211510.1)

9. Acetoin transport via ABC system
   ATP [cytosol] + H2O [cytosol] + R Acetoin [extracellular space] => ADP [cytosol] + H+ [cytosol] + Phosphate [cytosol] + R Acetoin [cytosol]

10. Adenosine transport in via proton symport
   Adenosine [extracellular space] + H+ [extracellular space] => Adenosine [cytosol] + H+ [cytosol]
   Genes: WP_029211966.1

11. L-arabinose transport via proton symport
   L-Arabinose [extracellular space] + H+ [extracellular space] <=> L-Arabinose [cytosol] + H+ [cytosol]
   Genes: WP_029210093.1 or WP_029210874.1 or WP_084413048.1

12. Arbutin transport via PEPPyr PTS
   Phosphoenolpyruvate [cytosol] + Arbutin [extracellular space] => Arbutin 6-phosphate [cytosol] + Pyruvate [cytosol]
   Genes: WP_019284733.1 and WP_029210007.1 and WP_029210937.1

13. L aspartate reversible transport via proton symport
   L-Aspartate [extracellular space] + H+ [extracellular space] <=> L-Aspartate [cytosol] + H+ [cytosol]
   Genes: WP_029210945.1

14. Beta Alanine transport in via proton symport
   Beta-Alanine [extracellular space] + H+ [extracellular space] => Beta-Alanine [cytosol] + H+ [cytosol]

15. Cadmium transport out via ABC system, EC 3.6.3.46
   ATP [cytosol] + Cadmium [cytosol] + H2O [cytosol] => ADP [cytosol] + H+ [cytosol] + Phosphate [cytosol] + Cadmium [extracellular space]
   Genes: WP_051274107.1

16. Cadminum transport out via antiport
   Cadmium [cytosol] + H+ [extracellular space] + Potassium [extracellular space] => H+ [cytosol] + Potassium [cytosol] + Cadmium [extracellular space]
   Genes: WP_029212542.1

17. Choline transport via ABC system
   ATP [cytosol] + H2O [cytosol] + Choline [extracellular space] => ADP [cytosol] + Choline [cytosol] + H+ [cytosol] + Phosphate [cytosol]
   Genes: WP_019285295.1 and WP_029210111.1 and WP_029210112.1 and WP_029210113.1

18. Citrate transport in via Ca complex
   Calcium [extracellular space] + Citrate [extracellular space] + H+ [extracellular space] => Calcium [cytosol] + Citrate [cytosol] + H+ [cytosol]
   Genes: WP_029210340.1

19. Chloride transport via proton antiport (2:1) (periplasm)
   H+ [cytosol] + 2 Chloride [extracellular space] <=> 2 Chloride [cytosol] + H+ [extracellular space]

20. L-carnitine transport via ABC system
   ATP [cytosol] + H2O [cytosol] + L-Carnitine [extracellular space] => ADP [cytosol] + L-Carnitine [cytosol] + H+ [cytosol] + Phosphate [cytosol]
   Genes: WP_019285295.1 and WP_029210111.1 and WP_029210112.1 and WP_029210113.1

21. Cytosine transport in via proton symport
   Cytosine [extracellular space] + H+ [extracellular space] => Cytosine [cytosol] + H+ [cytosol]
   Genes: WP_029211966.1

22. Cys Gly transport in via symport
   Cys-Gly [extracellular space] + H+ [extracellular space] => Cys-Gly [cytosol] + H+ [cytosol]

23. Diacetyl transport out via proton antiport
   H+ [extracellular space] + Diacetyl [cytosol] => H+ [cytosol] + Diacetyl [extracellular space]

24. D-alanine transport via proton symport
   D-Alanine [extracellular space] + H+ [extracellular space] <=> D-Alanine [cytosol] + H+ [cytosol]
   Genes: WP_029210805.1 or WP_029212443.1

25. Dextrin transport in via proton symport
   H+ [extracellular space] + Dextrin [extracellular space] => H+ [cytosol] + Dextrin [cytosol]

26. Dihydroxyacetone transport via facilitated diffusion
   Dihydroxyacetone [extracellular space] <=> Dihydroxyacetone [cytosol]

27. D-serine transport via proton symport
   H+ [extracellular space] + D-Serine [extracellular space] <=> H+ [cytosol] + D-Serine [cytosol]
   Genes: WP_029210805.1

28. Iron (II) transport via ABC system
   ATP [cytosol] + H2O [cytosol] + Fe2+ [extracellular space] => ADP [cytosol] + Fe2+ [cytosol] + H+ [cytosol] + Phosphate [cytosol]
   Genes: WP_029211246.1 or (WP_029210619.1 and WP_084412307.1)

29. Iron (III) transport via ABC system, EC 3.6.3.30
   ATP [cytosol] + H2O [cytosol] + Fe3+ [extracellular space] => ADP [cytosol] + Fe3+ [cytosol] + H+ [cytosol] + Phosphate [cytosol]
   Genes: WP_029210619.1 and WP_084412307.1

30. Folate transport via proton simport
   H+ [extracellular space] + Folate [extracellular space] <=> H+ [cytosol] + Folate [cytosol]

31. D-fructose transport via PEP:Pyr PTS
   Phosphoenolpyruvate [cytosol] + D-Fructose [extracellular space] => D-Fructose 1-phosphate [cytosol] + Pyruvate [cytosol]
   Genes: WP_019284735.1 or (WP_029210007.1 and WP_084412320.1) or (WP_019284733.1 and WP_019284735.1 and WP_029210007.1)

32. Fumarate reversible transport via symport
   Fumarate [extracellular space] + H+ [extracellular space] <=> Fumarate [cytosol] + H+ [cytosol]
   Genes: WP_029212165.1

33. D galactose transport in via proton symport
   D-Galactose [extracellular space] + H+ [extracellular space] => D-Galactose [cytosol] + H+ [cytosol]
   Genes: WP_029210093.1

34. Galactitol transport via PEP:Pyr PTS
   Phosphoenolpyruvate [cytosol] + Galactitol [extracellular space] => Galactitol 1-phosphate [cytosol] + Pyruvate [cytosol]

35. D-glucosamine transport via PEP:Pyr PTS
   Phosphoenolpyruvate [cytosol] + D-Glucosamine [extracellular space] => D-Glucosamine 6-phosphate [cytosol] + Pyruvate [cytosol]
   Genes: WP_019284733.1 and WP_019285093.1 and WP_029210007.1

36. D gluconate transport via proton symport
   H+ [extracellular space] + D Gluconate [extracellular space] => H+ [cytosol] + D Gluconate [cytosol]
   Genes: WP_029212478.1

37. D-gluconate transport via proton symport, reversible
   D-Gluconate [extracellular space] + H+ [extracellular space] <=> D-Gluconate [cytosol] + H+ [cytosol]
   Genes: WP_029211053.1 or WP_029212478.1

38. D-glucose transport via PEP:Pyr PTS
   Phosphoenolpyruvate [cytosol] + D-Glucose [extracellular space] => D-Glucose 6-phosphate [cytosol] + Pyruvate [cytosol]
   Genes: WP_019284733.1 and WP_019285093.1 and WP_029210007.1 and WP_029211510.1

39. L-glutamine transport via ABC system, EC 3.6.3.21
   ATP [cytosol] + H2O [cytosol] + L-Glutamine [extracellular space] => ADP [cytosol] + L-Glutamine [cytosol] + H+ [cytosol] + Phosphate [cytosol]
   Genes: WP_019286656.1 and WP_029212157.1 and WP_029212158.1 and WP_034253303.1

40. L-glutamate transport via ABC system, EC 3.6.3.21
   ATP [cytosol] + H2O [cytosol] + L-Glutamate [extracellular space] => ADP [cytosol] + L-Glutamate [cytosol] + H+ [cytosol] + Phosphate [cytosol]
   Genes: WP_029211654.1 and WP_034254228.1

41. L glutamate transport via proton symport  reversible
   L-Glutamate [extracellular space] + H+ [extracellular space] <=> L-Glutamate [cytosol] + H+ [cytosol]
   Genes: WP_029210945.1

42. Glucan transport via ATP transporter
   ATP [cytosol] + H2O [cytosol] + Beta-1,3/1,4-glucan (Barley, n=6, Glc beta1->3,4 Glc) [extracellular space] => ADP [cytosol] + H+ [cytosol] + Phosphate [cytosol] + Beta-1,3/1,4-glucan (Barley, n=6, Glc beta1->3,4 Glc) [cytosol]

43. Glucan transport via ATP transporter
   ATP [cytosol] + H2O [cytosol] + Beta-1,3/1,4-glucan (Barley, n=4, Glc beta1->3,4 Glc) [extracellular space] => ADP [cytosol] + H+ [cytosol] + Phosphate [cytosol] + Beta-1,3/1,4-glucan (Barley, n=4, Glc beta1->3,4 Glc) [cytosol]

44. Na+/glutamate symport
   L-Glutamate [extracellular space] + Sodium [extracellular space] => L-Glutamate [cytosol] + Sodium [cytosol]
   Genes: WP_029210945.1

45. Glycine betaine transport via ABC system
   ATP [cytosol] + H2O [cytosol] + Glycine betaine [extracellular space] => ADP [cytosol] + Glycine betaine [cytosol] + H+ [cytosol] + Phosphate [cytosol]
   Genes: WP_019285295.1 and WP_029210111.1 and WP_029210112.1 and WP_029210113.1

46. Glycine betaine transport via proton symport, reversible
   Glycine betaine [extracellular space] + H+ [extracellular space] <=> Glycine betaine [cytosol] + H+ [cytosol]
   Genes: WP_084412407.1

47. Glycerol transport via uniport (facilitated diffusion)
   Glycerol [extracellular space] => Glycerol [cytosol]
   Genes: WP_029211877.1

48. Hexadecanoate transport via proton symport
   H+ [periplasm] + Hexadecanoate (n-C16:0) [periplasm] => H+ [cytosol] + Hexadecanoate (n-C16:0) [cytosol]
   Genes: WP_029210283.1

49. Mercury transport
   Hg2+ [extracellular space] <=> Hg2+ [cytosol]

50. L histidine reversible transport via proton symport
   H+ [extracellular space] + L-Histidine [extracellular space] <=> H+ [cytosol] + L-Histidine [cytosol]
   Genes: WP_029212318.1

51. Ydroxyphenylacetate transport in via proton symporter
   H+ [extracellular space] + 4-Hydroxyphenylacetate [extracellular space] <=> H+ [cytosol] + 4-Hydroxyphenylacetate [cytosol]
   Genes: WP_029210626.1

52. Hydroquinone transport inout via proton symport
   H+ [extracellular space] + Hydroquinone [extracellular space] <=> H+ [cytosol] + Hydroquinone [cytosol]

53. Inosine transport in via proton symport
   H+ [extracellular space] + Inosine [extracellular space] => H+ [cytosol] + Inosine [cytosol]
   Genes: WP_029211966.1

54. Inositol transport in via proton symport
   H+ [extracellular space] + Myo-Inositol [extracellular space] <=> H+ [cytosol] + Myo-Inositol [cytosol]
   Genes: WP_034253192.1

55. Laminoribiose transport via ABC-transporter
   ATP [cytosol] + H2O [cytosol] + Laminaribiose [extracellular space] => ADP [cytosol] + H+ [cytosol] + Phosphate [cytosol] + Laminaribiose [cytosol]

56. L malate reversible transport via proton symport
   H+ [extracellular space] + L-Malate [extracellular space] <=> H+ [cytosol] + L-Malate [cytosol]
   Genes: WP_029212165.1

57. Mannotetraose transport via ABC transporter
   ATP [cytosol] + H2O [cytosol] + Mannotetraose [extracellular space] => ADP [cytosol] + H+ [cytosol] + Phosphate [cytosol] + Mannotetraose [cytosol]

58. Magnesium transport in/out via permease (no H+)
   Magnesium [extracellular space] => Magnesium [cytosol]
   Genes: WP_029210366.1 or WP_029212868.1

59. Manganese transport in via proton symport
   H+ [extracellular space] + Mn2+ [extracellular space] => H+ [cytosol] + Mn2+ [cytosol]
   Genes: WP_029211308.1

60. Molybdate transport via ABC system, EC 3.6.3.29
   ATP [cytosol] + H2O [cytosol] + Molybdate [extracellular space] => ADP [cytosol] + H+ [cytosol] + Molybdate [cytosol] + Phosphate [cytosol]
   Genes: WP_084412690.1

61. Sodium proton antiporter (H:NA is 2)
   Sodium [cytosol] + 2 H+ [extracellular space] => 2 H+ [cytosol] + Sodium [extracellular space]
   Genes: WP_084413055.1

62. O-antigen unit (O5) translocase
   H+ [periplasm] + Undecaprenyl diphosphate galactose-rhamnose-mannose-abequose-acetyl [cytosol] => H+ [cytosol] + Undecaprenyl diphosphate galactose-rhamnose-mannose-abequose-acetyl [periplasm]

63. O-antigen unit (O5) translocase
   Undecaprenyl diphosphate galactose-rhamnose-mannose-abequose-acetyl [periplasm] => Undecaprenyl diphosphate galactose-rhamnose-mannose-abequose-acetyl [extracellular space]

64. Pdima translocase
   Phthiocerol dimycocerosate A (Mtb) [cytosol] => Phthiocerol dimycocerosate A (Mtb) [extracellular space]

65. Phosphate transport via ABC system, EC 3.6.3.27
   ATP [cytosol] + H2O [cytosol] + Phosphate [extracellular space] => ADP [cytosol] + H+ [cytosol] + 2 Phosphate [cytosol]
   Genes: WP_029211051.1

66. L-proline transport via ABC system
   ATP [cytosol] + H2O [cytosol] + L-Proline [extracellular space] => ADP [cytosol] + H+ [cytosol] + Phosphate [cytosol] + L-Proline [cytosol]
   Genes: WP_019285295.1 and WP_029210111.1 and WP_029210112.1 and WP_029210113.1

67. Raffinose transport in via proton symport
   H+ [extracellular space] + Raffinose [extracellular space] => H+ [cytosol] + Raffinose [cytosol]

68. Salicin transport via PEP:Pyr PTS
   Phosphoenolpyruvate [cytosol] + Salicin [extracellular space] => Pyruvate [cytosol] + Salicin 6-phosphate [cytosol]
   Genes: WP_019284733.1 and WP_029210007.1 and WP_029210937.1

69. SKMt2
   H+ [extracellular space] + Shikimate [extracellular space] <=> H+ [cytosol] + Shikimate [cytosol]
   Genes: WP_051273947.1

70. Sulfate transport in via proton symport
   H+ [extracellular space] + Sulfate [extracellular space] => H+ [cytosol] + Sulfate [cytosol]
   Genes: WP_029210824.1

71. Spermidine transport via ABC system, EC 3.6.3.31
   ATP [cytosol] + H2O [cytosol] + Spermidine [extracellular space] => ADP [cytosol] + H+ [cytosol] + Phosphate [cytosol] + Spermidine [cytosol]

72. Sucrose transport via PEP:Pyr PTS
   Phosphoenolpyruvate [cytosol] + Sucrose [extracellular space] => Pyruvate [cytosol] + Sucrose 6-phosphate [cytosol]
   Genes: WP_019284733.1 and WP_029210007.1 and WP_084413046.1

73. Tartrate/succinate antiporter
   Succinate [cytosol] + L-tartrate [extracellular space] <=> L-tartrate [cytosol] + Succinate [extracellular space]
   Genes: WP_029210626.1

74. Taurine transport via ABC system, EC 3.6.3.36
   ATP [cytosol] + H2O [cytosol] + Taurine [extracellular space] => ADP [cytosol] + H+ [cytosol] + Phosphate [cytosol] + Taurine [cytosol]

75. L threonine reversible transport via proton symport
   H+ [extracellular space] + L-Threonine [extracellular space] <=> H+ [cytosol] + L-Threonine [cytosol]
   Genes: WP_029210372.1

76. Uracil transport in via proton symport
   H+ [extracellular space] + Uracil [extracellular space] => H+ [cytosol] + Uracil [cytosol]
   Genes: WP_019286099.1

77. Urate permease
   H+ [extracellular space] + Urate [extracellular space] <=> H+ [cytosol] + Urate [cytosol]
   Genes: WP_029211131.1

78. Xanthine transport in via proton symport
   H+ [extracellular space] + Xanthine [extracellular space] => H+ [cytosol] + Xanthine [cytosol]
   Genes: WP_029211131.1

79. Xylotriose ABC transport
   ATP [cytosol] + H2O [cytosol] + Xylotriose [extracellular space] => ADP [cytosol] + H+ [cytosol] + Phosphate [cytosol] + Xylotriose [cytosol]

80. D-xylose transport via ABC system
   ATP [cytosol] + H2O [cytosol] + D-Xylose [extracellular space] => ADP [cytosol] + H+ [cytosol] + Phosphate [cytosol] + D-Xylose [cytosol]
   Genes: (WP_029210905.1 and WP_029212008.1 and WP_029212013.1) or (WP_029210914.1 and WP_029210915.1 and WP_029210916.1)

81. Xylobiose ABC transport
   ATP [cytosol] + H2O [cytosol] + Xylobiose [extracellular space] => ADP [cytosol] + H+ [cytosol] + Phosphate [cytosol] + Xylobiose [cytosol]

82. D-xylose transport in via proton symport
   H+ [extracellular space] + D-Xylose [extracellular space] => H+ [cytosol] + D-Xylose [cytosol]
   Genes: WP_029210093.1

83. Cobalt transport via ABC system
   ATP [cytosol] + H2O [cytosol] + Co2+ [extracellular space] => ADP [cytosol] + Co2+ [cytosol] + H+ [cytosol] + Phosphate [cytosol]
   Genes: WP_029211209.1 and WP_029211210.1 and WP_029211211.1

84. Cobalt (Co+2) transport via diffusion (extracellular to cytoplasm)
   Co2+ [cytosol] <=> Co2+ [extracellular space]
   Genes: WP_029212868.1

85. Copper transport via ABC system, EC 3.6.3.4
   ATP [cytosol] + H2O [cytosol] + Cu2+ [extracellular space] => ADP [cytosol] + Cu2+ [cytosol] + H+ [cytosol] + Phosphate [cytosol]
   Genes: WP_029212779.1

86. Copper export via ATPase, EC 3.6.3.4
   ATP [cytosol] + Cu2+ [cytosol] + H2O [cytosol] => ADP [cytosol] + H+ [cytosol] + Phosphate [cytosol] + Cu2+ [extracellular space]
   Genes: WP_029212779.1 or WP_029212789.1 or WP_034254538.1

87. Zinc transport out via antiport
   Zinc [cytosol] + H+ [extracellular space] + Potassium [extracellular space] => H+ [cytosol] + Potassium [cytosol] + Zinc [extracellular space]
   Genes: WP_029212542.1

88. Zinc transport via ABC system, EC 3.6.3.5
   ATP [cytosol] + H2O [cytosol] + Zinc [extracellular space] => ADP [cytosol] + H+ [cytosol] + Phosphate [cytosol] + Zinc [cytosol]

Subsystem: Transport